# Proteasome - Crossiella sp. CA-258035
KEGG pathway cros03050
Organism: Crossiella sp. CA-258035 (Prokaryotes > Bacteria > Actinomycetota > Crossiella)
Derived from the reference map by orthology, which does not show that the pathway is active here.
Class: Genetic Information Processing > Folding, sorting and degradation

[Genes]
  arc (N8J89_27655): proteasome ATPase [K13527]
  prcA (N8J89_27545): proteasome subunit alpha [K03432; EC 3.4.25.1]
  prcB (N8J89_11305): proteasome subunit beta [K03433; EC 3.4.25.1]
  prcB (N8J89_27550): proteasome subunit beta [K03433; EC 3.4.25.1]
